Organism: Tripterygium wilfordii
Source: MapMan bin assignment (PLAZA 5.0)

Genes assigned to this bin (1):
- TWI79G1443

MapMan bin: Cell cycle organisation > mitosis and meiosis > meiotic recombination > DNA strand exchange > HOP2-MND1 presynaptic filament stabilization complex > component HOP2
Identifier: 13.3.5.4.5.2
Parent bin: Cell cycle organisation > mitosis and meiosis > meiotic recombination > DNA strand exchange > HOP2-MND1 presynaptic filament stabilization complex
